Organism: Qiania dongpingensis NSJ-38, genome GCF_014337195.1 (Clostridia); 8 of 10 orthologous groups of one pathway present.

- PyrB, Asparta (COG0540; Hte carbamoyltransferase, catalytic subunit): H9Q78_RS03260 (WP_249303576.1, 307 aa)
- AllB, Dihydroorotase (COG0044; EC 3.5.2.3): H9Q78_RS04425 (WP_249303797.1, 425 aa)
- PyrD, Dihydroorotate dehydrogenase (COG0167; EC 1.3.5.2): H9Q78_RS04410 (WP_249303793.1, 300 aa)
- PyrE, Orotate phosphoribosyltransferase (COG0461; EC 2.4.2.10): H9Q78_RS03500 (WP_249303620.1, 213 aa), H9Q78_RS04405 (WP_249303792.1, 225 aa)
- PyrF, Orotidine-5'-phosphate decarboxylase (COG0284; EC 4.1.1.23): H9Q78_RS04420 (WP_249303796.1, 309 aa)
- Adk, Adenylate kinase (COG0563; EC 2.7.4.3): H9Q78_RS10575 (WP_249301633.1, 214 aa)
- PyrH, Uridylate kinase (COG0528; EC 2.7.4.22): H9Q78_RS12635 (WP_249302117.1, 237 aa)
- PyrG, CTP synthase (UTP-ammonia lyase) (COG0504; EC 6.3.4.2): H9Q78_RS11485 (WP_249301863.1, 536 aa)
Not found in this genome: PyrC (COG0418), Ndk (COG0105)

Pathway or system: Pyrimidine biosynthesis.
